TRNA-queuosine biosynthesis in Winslowiella iniecta

Class: tRNA modification. Proteins placed by automatic annotation (unreviewed entries).

Member: preQ1 synthase (EC 1.7.1.13). Genes: queF (NG42_13440, A0A0L7T1A2), queF (NG42_04725, A0A0L7T840)
  7-aminomethyl-7-carbaguanine + 2 NADP(+) = 7-cyano-7-carbaguanine + 2 NADPH + 3 H(+) [RHEA:13409]
Member: tRNA-guanosine(34) preQ1 transglycosylase (EC 2.4.2.29). Genes: tgt (NG42_10460, A0A0L7TGA7)
  7-aminomethyl-7-carbaguanine + guanosine(34) in tRNA = 7-aminomethyl-7-carbaguanosine(34) in tRNA + guanine [RHEA:24104]
Member: S-adenosylmethionine:tRNA ribosyltransferase-isomerase (EC 2.4.99.17). Genes: queA (NG42_10455, A0A0L7T3N6)
  7-aminomethyl-7-carbaguanosine(34) in tRNA + S-adenosyl-L-methionine = epoxyqueuosine(34) in tRNA + adenine + L-methionine + 2 H(+) [RHEA:32155]
Member: epoxyqueuosine reductase (EC 1.17.99.6). Genes: queH (NG42_15010, A0A0L7T031), queG (NG42_08195, A0A0L7TCK7)
  epoxyqueuosine(34) in tRNA + AH2 = queuosine(34) in tRNA + A + H2O [RHEA:32159]
